L-valine biosynthesis in Marinobacter confluentis

Class: Amino-acid biosynthesis. Proteins placed by automatic annotation (unreviewed entries).

Sub-pathway: L-valine from pyruvate
Step 1 of 4: acetolactate synthase (EC 2.2.1.6). Genes: E5Q11_14785 (A0A4Z1BGH2), E5Q11_00880 (A0A4Z1C6G2), ilvN (E5Q11_14780, A0A4Z1C715)
  2 pyruvate + H(+) = (2S)-2-acetolactate + CO2 [RHEA:25249]
Step 2 of 4: ketol-acid reductoisomerase (NADP(+)) (EC 1.1.1.86); ketol-acid reductoisomerase [NAD(P)(+)] (EC 1.1.1.383). Genes: ilvC (E5Q11_14775, A0A4Z1BM98)
  (2R)-2,3-dihydroxy-3-methylbutanoate + NADP(+) = (2S)-2-acetolactate + NADPH + H(+) [RHEA:22068]
  (2R,3R)-2,3-dihydroxy-3-methylpentanoate + NADP(+) = (S)-2-ethyl-2-hydroxy-3-oxobutanoate + NADPH + H(+) [RHEA:13493]
Step 3 of 4: dihydroxy-acid dehydratase (EC 4.2.1.9). Genes: ilvD (E5Q11_13645, A0A4Z1BN56)
  (2R)-2,3-dihydroxy-3-methylbutanoate = 3-methyl-2-oxobutanoate + H2O [RHEA:24809]
  (2R,3R)-2,3-dihydroxy-3-methylpentanoate = (S)-3-methyl-2-oxopentanoate + H2O [RHEA:27694]
Step 4 of 4: branched-chain-amino-acid transaminase (EC 2.6.1.42). Genes: ilvE (E5Q11_15285, A0A4Z1BV81)
  L-leucine + 2-oxoglutarate = 4-methyl-2-oxopentanoate + L-glutamate [RHEA:18321]
  L-valine + 2-oxoglutarate = 3-methyl-2-oxobutanoate + L-glutamate [RHEA:24813]
  L-isoleucine + 2-oxoglutarate = (S)-3-methyl-2-oxopentanoate + L-glutamate [RHEA:24801]
